Helicobacter pylori J99

Carbohydrate-active enzymes of this genome, by CAZy family (locus or protein name [GenBank protein]).
Taxonomy ID: 85963
Lineage: cellular organisms; Bacteria; Pseudomonadati; Campylobacterota; Epsilonproteobacteria; Campylobacterales; Helicobacteraceae; Helicobacter; Helicobacter pylori
Glycoside Hydrolases (GH) in 3 proteins; GlycosylTransferases (GT) in 31 proteins; Carbohydrate Esterases (CE) in 1 proteins

GH23
  Jhp0590 [AAD06163.1]
  DniR [AAD07052.1]
GH33
  YH61_02150 [AKE81484.1]
GT2
  Jhp0094 [AAD05675.1]
GT4
  cholesterol α-glucosyltransferase (Jhp0963) [AAD06540.1]
GT8
  α-1,6-glucosyltransferase (jhp0147) [AAD05728.1]
  jhp0194 [AAD05768.1]
  jhp1031 [AAD06611.1]
  β-1,3-N-acetyl-glucosaminyltransferase (jhp1032) [AAD06608.1]
  jhp1311 [AAD06884.1]
  Jhp0820 [AAD06393.1]
  YH61_04125 [AKE81836.1]
GT9
  jhp0264 (WaaC) [AAD05843.1]
  WaaF (LPS heptosyltransferase II) [AAD06697.1]
  jhp1204 [AAD06783.1]
  jhp0431 [AAD06012.1]
GT10
  α-1,3-fucosyltransferase (FucT;jhp0596) [AAD06169.1]
  α-1,3-fucosyltransferase (FucU) [AAD06573.1]
GT11
  jhp0086 [AAD05659.1]
GT19
  LPXB (HP0867) [AAD06363.1]
GT25
  jhp0562 [AAD06135.1]
  jhp0741 [AAD06313.1]
  jhp0765 [AAD06344.1]
  jhp0563 [AAD06145.1]
GT28
  MurG [AAD06652.1]
GT30
  WaaA [AAD06459.1]
GT51
  jhp0544 [AAD06129.1]
GT82
  jhp_0203 [AAD05778.1]
GT119
  jhp_0680 (Roda_1) [AAD06247.1]
  jhp_1468 (Roda_2) [AAD07042.1]
  YH61_05045 [AKE82003.1]
GT121
  YH61_02900 [AKE81621.1]
  jhp_0385 [AAD05962.1]
GTnc
  YH61_03290 (fragment) [AKE81689.1]
CE11
  LpxC [AAD05952.1]